IMP biosynthesis via salvage pathway in Nesterenkonia sphaerica

Class: Purine metabolism. Proteins placed by automatic annotation (unreviewed entries).

Sub-pathway: IMP from hypoxanthine
Step 1 of 1: hypoxanthine phosphoribosyltransferase (EC 2.4.2.8). Genes: hpt (FEF27_11525, A0A5R9A2D4)
  IMP + diphosphate = hypoxanthine + 5-phospho-alpha-D-ribose 1-diphosphate [RHEA:17973]
  GMP + diphosphate = guanine + 5-phospho-alpha-D-ribose 1-diphosphate [RHEA:25424]
